Purine biosynthesis in Caballeronia insecticola RPE64

Genome GCF_000402035.1 (Betaproteobacteria); 17 of 20 orthologous groups present.

- PurF, Glutamine phosphoribosylpyrophosphate amidotransferase (COG0034; EC 2.4.2.14): BRPE64_RS20020 (WP_016355362.1, 515 aa)
  5-phospho-beta-D-ribosylamine + L-glutamate + diphosphate = 5-phospho-alpha-D-ribose 1-diphosphate + L-glutamine + H2O
- PurD, Phosphoribosylamine-glycine ligase (COG0151; EC 6.3.4.13): BRPE64_RS04545 (WP_044041247.1, 429 aa)
  5-phospho-beta-D-ribosylamine + glycine + ATP = N(1)-(5-phospho-beta-D-ribosyl)glycinamide + ADP + phosphate + H(+)
- PurN, Folate-dependent phosphoribosylglycinamide formyltransferase (COG0299; EC 2.1.2.2): BRPE64_RS02770 (WP_016344497.1, 216 aa), BRPE64_RS25740 (WP_016347873.1, 281 aa)
  N(1)-(5-phospho-beta-D-ribosyl)glycinamide + (6R)-10-formyltetrahydrofolate = N(2)-formyl-N(1)-(5-phospho-beta-D-ribosyl)glycinamide + (6S)-5,6,7,8-tetrahydrofolate + H(+)
- PurT, Formate-dependent phosphoribosylglycinamide formyltransferase (COG0027; EC 2.1.2.-): BRPE64_RS04455 (WP_016344830.1, 420 aa)
- PurU, Formyltetrahydrofolate hydrolase (COG0788; EC 3.5.1.10): BRPE64_RS01275 (WP_016344184.1, 289 aa), BRPE64_RS20485 (WP_016355455.1, 291 aa)
  (6R)-10-formyltetrahydrofolate + H2O = (6S)-5,6,7,8-tetrahydrofolate + formate + H(+)
- PurL1, Phosphoribosylformylglycinamidine (FGAM) synthase, synthetase domain (COG0046; EC 6.3.5.3): BRPE64_RS06595 (WP_016345281.1, 1345 aa)
  N(2)-formyl-N(1)-(5-phospho-beta-D-ribosyl)glycinamide + L-glutamine + ATP + H2O = 2-formamido-N(1)-(5-O-phospho-beta-D-ribosyl)acetamidine + L-glutamate + ADP + phosphate + H(+)
- PurL2, Phosphoribosylformylglycinamidine (FGAM) synthase, glutamine amidotransferase domain (COG0047; EC 6.3.5.3): BRPE64_RS06595 (WP_016345281.1, 1345 aa)
  N(2)-formyl-N(1)-(5-phospho-beta-D-ribosyl)glycinamide + L-glutamine + ATP + H2O = 2-formamido-N(1)-(5-O-phospho-beta-D-ribosyl)acetamidine + L-glutamate + ADP + phosphate + H(+)
- PurM, Phosphoribosylaminoimidazole (AIR) synthetase (COG0150; EC 6.3.3.1): BRPE64_RS02135 (WP_016344367.1, 351 aa)
  2-formamido-N(1)-(5-O-phospho-beta-D-ribosyl)acetamidine + ATP = 5-amino-1-(5-phospho-beta-D-ribosyl)imidazole + ADP + phosphate + H(+)
- PurK, Phosphoribosylaminoimidazole carboxylase (NCAIR synthetase) (COG0026; EC 6.3.4.18): BRPE64_RS02350 (WP_044041152.1, 395 aa)
  5-amino-1-(5-phospho-beta-D-ribosyl)imidazole + hydrogencarbonate + ATP = 5-carboxyamino-1-(5-phospho-D-ribosyl)imidazole + ADP + phosphate + 2 H(+)
- PurE, Phosphoribosylcarboxyaminoimidazole (NCAIR) mutase (COG0041; EC 5.4.99.18): BRPE64_RS02345 (WP_016344411.1, 173 aa)
  5-carboxyamino-1-(5-phospho-D-ribosyl)imidazole + H(+) = 5-amino-1-(5-phospho-D-ribosyl)imidazole-4-carboxylate
- PurC, Phosphoribosylaminoimidazole-succinocarboxamide (SAICAR) synthase (COG0152; EC 6.3.2.6): BRPE64_RS02340 (WP_016344410.1, 296 aa)
  5-amino-1-(5-phospho-D-ribosyl)imidazole-4-carboxylate + L-aspartate + ATP = (2S)-2-[5-amino-1-(5-phospho-beta-D-ribosyl)imidazole-4-carboxamido]succinate + ADP + phosphate + 2 H(+)
- PurB, Adenylosuccinate lyase (COG0015; EC 4.3.2.2): BRPE64_RS05500 (WP_016345049.1, 452 aa), BRPE64_RS11110 (WP_044041560.1, 462 aa), BRPE64_RS23480 (WP_044042920.1, 456 aa)
  (1) N(6)-(1,2-dicarboxyethyl)-AMP = fumarate + AMP. (2) (2S)-2-[5-amino-1-(5-phospho-beta-D-ribosyl)imidazole-4-carboxamido]succinate = 5-amino-1-(5-phospho-beta-D-ribosyl)imidazole-4-carboxamide + fumarate
- PurH, Phosphoribosylaminoimidazolecarboxamide formyltransferase (AICAR transformylase) (COG0138; EC 2.1.2.3): BRPE64_RS01655 (WP_044041878.1, 521 aa)
  (6R)-10-formyltetrahydrofolate + 5-amino-1-(5-phospho-beta-D-ribosyl)imidazole-4-carboxamide = 5-formamido-1-(5-phospho-D-ribosyl)imidazole-4-carboxamide + (6S)-5,6,7,8-tetrahydrofolate
- PurA, Adenylosuccinate synthase (COG0104; EC 6.3.4.4): BRPE64_RS07540 (WP_044041358.1, 448 aa)
  IMP + L-aspartate + GTP = N(6)-(1,2-dicarboxyethyl)-AMP + GDP + phosphate + 2 H(+)
- GuaB, IMP dehydrogenase/GMP reductase (COG0516; EC 1.1.1.205): BRPE64_RS05845 (WP_044041290.1, 486 aa)
  IMP + NAD(+) + H2O = XMP + NADH + H(+)
- GuaA1, GMP synthase, glutamine amidotransferase domain (COG0518; EC 6.3.5.2): BRPE64_RS05855 (WP_016345125.1, 527 aa), BRPE64_RS13510 (WP_016346685.1, 240 aa), BRPE64_RS31095 (WP_044044328.1, 252 aa)
  XMP + L-glutamine + ATP + H2O = GMP + L-glutamate + AMP + diphosphate + 2 H(+)
- GuaA2, GMP synthase, PP-ATPase domain/subunit (COG0519; EC 6.3.5.2): BRPE64_RS05855 (WP_016345125.1, 527 aa)
  XMP + L-glutamine + ATP + H2O = GMP + L-glutamate + AMP + diphosphate + 2 H(+)
Not found in this genome: PurS (COG1828), PurP (COG1759), PurO (COG3363)
